(R)-pantothenate biosynthesis in Xanthomonas hortorum pv. vitians

Class: Cofactor biosynthesis. Proteins placed by automatic annotation (unreviewed entries).

Sub-pathway: (R)-pantoate from 3-methyl-2-oxobutanoate
Step 1 of 2: 3-methyl-2-oxobutanoate hydroxymethyltransferase (EC 2.1.2.11). Genes: panB (CFBP498_34600, A0A6V7EDU3)
  (6R)-5,10-methylene-5,6,7,8-tetrahydrofolate + 3-methyl-2-oxobutanoate + H2O = 2-dehydropantoate + (6S)-5,6,7,8-tetrahydrofolate [RHEA:11824]
Step 2 of 2: 2-dehydropantoate 2-reductase (EC 1.1.1.169). Genes: panE (CFBP498_10340, A0A6V7C6Q8)
  (R)-pantoate + NADP(+) = 2-dehydropantoate + NADPH + H(+) [RHEA:16233]

Sub-pathway: beta-alanine from L-aspartate
Step 1 of 1: aspartate 1-decarboxylase (EC 4.1.1.11). Genes: panD (CFBP498_34580, A0A6V7EDS4)
  L-aspartate + H(+) = beta-alanine + CO2 [RHEA:19497]

Sub-pathway: (R)-pantothenate from (R)-pantoate and beta-alanine
Step 1 of 1: pantoate--beta-alanine ligase (AMP-forming) (EC 6.3.2.1). Genes: panC (CFBP498_34590, A0A6V7EDT4)
  (R)-pantoate + beta-alanine + ATP = (R)-pantothenate + AMP + diphosphate + H(+) [RHEA:10912]
